# Chloroalkane and chloroalkene degradation - Sulfurospirillum halorespirans
KEGG pathway shal00625
Organism: Sulfurospirillum halorespirans (Prokaryotes > Bacteria > Campylobacterota > Sulfurospirillum)
The steps and any description are KEGG's general ones. This genome's genes are matched to them by orthology.
Class: Metabolism > Xenobiotics biodegradation and metabolism

Reactions
- Chloroacetaldehyde => Chloroacetic acid. Chloroacetaldehyde + NAD+ + H2O <=> Chloroacetic acid + NADH + H+ (R05286, EC 1.2.1.3). Catalysed by aldehyde dehydrogenase (NAD+): SHALO_0197.
- Chloroacetic acid => Glycolate. Chloroacetic acid + H2O <=> Glycolate + Hydrochloric acid (R05287, EC 3.8.1.3). Catalysed by haloacetate dehalogenase: SHALO_1243.
- trans-3-Chloroallyl aldehyde => trans-3-Chloroacrylic acid. trans-3-Chloroallyl aldehyde + H2O <=> trans-3-Chloroacrylic acid + 2 H+ (R05237, EC 1.2.1.3). Catalysed by aldehyde dehydrogenase (NAD+): SHALO_0197.
- cis-3-Chloroallyl aldehyde => cis-3-Chloroacrylic acid. cis-3-Chloroallyl aldehyde + H2O <=> cis-3-Chloroacrylic acid + 2 H+ (R05238, EC 1.2.1.3). Catalysed by aldehyde dehydrogenase (NAD+): SHALO_0197.
- Acetylene => Ethylene. Acetylene + Reduced ferredoxin + 2 H+ + ATP + H2O <=> Ethylene + Oxidized ferredoxin + ADP + Orthophosphate (R05496, EC 1.18.6.1). Catalysed by nitrogenase delta subunit: SHALO_1611; nitrogenase molybdenum-iron protein alpha chain: SHALO_1267, SHALO_1612; nitrogenase iron protein NifH: SHALO_1265; nitrogenase molybdenum-iron protein beta chain: SHALO_1268, SHALO_1610.
- Tetrachloroethene => Trichloroethene. Tetrachloroethene + 2 H+ <=> Trichloroethene + Hydrochloric acid (R05499, EC 1.21.99.5). Catalysed by tetrachloroethene reductive dehalogenase: SHALO_1495, SHALO_1500; tetrachloroethene reductive dehalogenase membrane anchor: SHALO_1496.
- Trichloroethene => trans-1,2-Dichloroethene. Trichloroethene + 2 H+ <=> trans-1,2-Dichloroethene + Hydrochloric acid (R05500, EC 1.21.99.5). Catalysed by tetrachloroethene reductive dehalogenase: SHALO_1495, SHALO_1500; tetrachloroethene reductive dehalogenase membrane anchor: SHALO_1496.
- Trichloroethene => cis-1,2-Dichloroethene. Trichloroethene + 2 H+ <=> cis-1,2-Dichloroethene + Hydrochloric acid (R05501, EC 1.21.99.5). Catalysed by tetrachloroethene reductive dehalogenase: SHALO_1495, SHALO_1500; tetrachloroethene reductive dehalogenase membrane anchor: SHALO_1496.
